Tetrahydrofolate interconversion in Fusarium anthophilum

Class: One-carbon metabolism. Proteins placed by automatic annotation (unreviewed entries).

Member: glycine hydroxymethyltransferase (EC 2.1.2.1). Genes: FANTH_837 (A0A8H4ZWZ1), FANTH_45 (A0A8H4ZZ50), FANTH_13572 (A0A8H5DPG2)
  (6R)-5,10-methylene-5,6,7,8-tetrahydrofolate + glycine + H2O = (6S)-5,6,7,8-tetrahydrofolate + L-serine [RHEA:15481]
Member: formate--tetrahydrofolate ligase (EC 6.3.4.3). Genes: FANTH_6994 (A0A8H4ZFT4)
  (6S)-5,6,7,8-tetrahydrofolate + formate + ATP = (6R)-10-formyltetrahydrofolate + ADP + phosphate [RHEA:20221]
Other members. Genes: FANTH_10463 (A0A8H5DW80), FANTH_9237 (A0A8H5DZ38)
